Wnt signaling pathway - Branchiostoma belcheri (Belcher's lancelet)
KEGG pathway bbel04310
Organism: Branchiostoma belcheri (Belcher's lancelet) (Eukaryotes > Animals > other Chordates > Cephalochordates)
Derived from the reference map by orthology, which does not show that the pathway is active here.
Class: Environmental Information Processing > Signal transduction

## Interactions and regulation (reference wiring, genes placed by orthology)
Key: -> activation, -| inhibition, => induced expression, =| repressed expression, --- binding, -+- dissociation, ..> indirect effect, -/- lost interaction, ... state change.
109469779 [RSPO2] is linked to 109471377 [LGR4]/109481253 [LGR6] (relation type not given)
109469779 [RSPO2] -| 109474745 [ZNRF3]
109474745 [ZNRF3] -| 109477846 [FZD2] group (109477846 [FZD2], 109473458 [FZD4], 109479989 [FZD5_8], 109461701 [FZD1_7], 109487473 [FZD1_7], 109481198 [FZD9_10])
109477846 [FZD2] group ..> 109480017 [DVL]
109480017 [DVL] -| 109470282 [GSK3B]
109480017 [DVL] --- 109479383 [CSNK2A]/109467619 [CSNK2B]
109470282 [GSK3B] -| 109462193 [CTNNB1] (phosphorylation)
109462193 [CTNNB1] -> 109485396 [TCF7L2]
109485396 [TCF7L2] => 109463062 [MYC]; 109475262 [JUN]; 109473542 [CCND2]; 109474420 [MMP7]
109477032 [PORCN] -> 109477463 [WNT2] group (109477463 [WNT2], 109465267 [WNT3], 109477379 [WNT5], 109465440 [WNT6], 109476910 [WNT7], 109478337 [WNT8], 109465418 [WNT9], 109465268 [WNT10], 109464459 [WNT11], 109476891 [WNT16], 109465431 [WNT1])
109477463 [WNT2] group -> 109477846 [FZD2] group; 109477667 [LRP5_6] group (109477667 [LRP5_6], 109477845 [LRP5_6], 109481607 [LRP5_6], 109481815 [LRP5_6], 109485957 [LRP5_6])
109477667 [LRP5_6] group --- 109477846 [FZD2] group
109471396 [SFRP2]/109475817 [FRZB] -| 109477463 [WNT2] group; 109477846 [FZD2] group
109483558 [PKA] --- 109474838 [PSEN1]
109483558 [PKA] -| 109470282 [GSK3B]
109483558 [PKA] phosphorylates 109462193 [CTNNB1]
109474838 [PSEN1] -> 109462193 [CTNNB1]
109485296 [CSNK1A] --- 109481533 [AXIN1]; 109462193 [CTNNB1]
109481533 [AXIN1] --- 109480017 [DVL]; 109470282 [GSK3B]; 109468773 [APC]; 109462193 [CTNNB1]
109468773 [APC] --- 109462193 [CTNNB1]; 109480017 [DVL]
109471611 [LZTS2] -| 109462193 [CTNNB1]
109488053 [MAP3K7] phosphorylates 109464569 [NLK]
109464569 [NLK] -| 109485396 [TCF7L2] (phosphorylation)
109485494 [SIRT1] -| 109462193 [CTNNB1]
109469567 [RUVBL1] --- 109485396 [TCF7L2]; 109462193 [CTNNB1]
109468770 [SMAD4] -> 109485396 [TCF7L2]
109470755 [EP300]/109477248 [EP300] --- 109485396 [TCF7L2]
109478986 [DKK1_2_4] -| 109477667 [LRP5_6] group
109470841 [BAMBI] -> 109477667 [LRP5_6] group; 109477846 [FZD2] group (binding/association)
109470841 [BAMBI] -> 109480017 [DVL]
109461618 [APCDD1] -| 109477463 [WNT2] group; 109477667 [LRP5_6] group
109473733 [NKD] -> 109480017 [DVL]
109473733 [NKD] -| 109480017 [DVL]
109480017 [DVL] ..> 109462349 [RAC1]/109481565 [RAC1]
109480017 [DVL] --- 109469946 [VANGL]; 109477368 [PRICKLE]
109477368 [PRICKLE] --- 109469946 [VANGL]
109462349 [RAC1]/109481565 [RAC1] -> 109481359 [JNK]
109468773 [APC] --- 109481387 [SKP1]
109481387 [SKP1] --- 109485014 [TBL1]
109485014 [TBL1] --- 109468773 [APC]
109485014 [TBL1] ubiquitinates 109462193 [CTNNB1]
109474280 [SIAH1] --- 109462193 [CTNNB1]
109485276 [FBXW1_11] ubiquitinates 109462193 [CTNNB1]
109485276 [FBXW1_11] --- 109481387 [SKP1]
109481387 [SKP1] --- 109464828 [CUL1]
109464828 [CUL1] --- 109487751 [RBX1]
109470908 [CTBP] -| 109485396 [TCF7L2]
109463138 [GRO] -| 109485396 [TCF7L2]
109482753 [CTNND2] -| 109485396 [TCF7L2]
109466815 [RHOA]/109473567 [RHOA]/109478272 [RHOA] ..> 109481359 [JNK]
109466815 [RHOA]/109473567 [RHOA]/109478272 [RHOA] -+- 109471018 [DAAM]
109466815 [RHOA]/109473567 [RHOA]/109478272 [RHOA] -> 109480927 [ROCK2]
109471018 [DAAM] --- 109480017 [DVL]
109464459 [WNT11] -> 109477846 [FZD2] group
109477846 [FZD2] group --- 109477651 [ROR1]/109482173 [ROR1]; 109463885 [RYK]
109480152 [INVS] --- 109480017 [DVL]
109477379 [WNT5] -> 109477846 [FZD2] group
109477846 [FZD2] group ..> 109487913 [PLCB]/109487915 [PLCB]
109487913 [PLCB]/109487915 [PLCB] is linked to 109466742 [CAMK2], 109466772 [PPP3C]/109470267 [PPP3R] and 109483429 [PRKCA] via Calcium cation

## Genes
109477032: O-palmitoleoyl transferase [K00181; EC 2.3.1.250]
109477463: wingless-type MMTV integration site family, member 2 [K00182]
109465267: wingless-type MMTV integration site family, member 3 [K00312]
109477379: wingless-type MMTV integration site family, member 5 [K00444]
109465440: wingless-type MMTV integration site family, member 6 [K00445]
109476910: wingless-type MMTV integration site family, member 7 [K00572]
109478337: wingless-type MMTV integration site family, member 8 [K00714]
109465418: wingless-type MMTV integration site family, member 9 [K01064]
109465268: wingless-type MMTV integration site family, member 10 [K01357]
109464459: wingless-type MMTV integration site family, member 11 [K01384]
109474420: matrix metalloproteinase-9-like [K01397; EC 3.4.24.23]
109476891: wingless-type MMTV integration site family, member 16 [K01558]
109468773: adenomatous polyposis coli protein-like isoform X1 [K02085]
109462193: catenin beta 1 [K02105]
109481533: axin 1 [K02157]
109478986: dickkopf 1/2/4 [K02165]
109471396: secreted frizzled-related protein 2-like [K02176]
109477846: frizzled 2 [K02235]
109480017: segment polarity protein dishevelled [K02353]
109473458: frizzled 4 [K02354]
109479989: frizzled 5/8 [K02375]
109461701: LOW QUALITY PROTEIN: frizzled-2-like [K02432]
109487473: uncharacterized protein LOC109487473 [K02432]
109483429: protein kinase C alpha type-like isoform X1 [K02677; EC 2.7.11.13]
109481198: frizzled 9/10 [K02842]
109477667: uncharacterized protein LOC109477667 [K03068]
109477845: uncharacterized protein LOC109477845 [K03068]
109481607: low-density lipoprotein receptor-related protein 6-like [K03068]
109481815: low-density lipoprotein receptor-related protein 6-like [K03068]
109485957: low-density lipoprotein receptor-related protein 4-like isoform X1 [K03068]
109470282: glycogen synthase kinase-3 beta-like isoform X1 [K03083; EC 2.7.11.26]
109481387: S-phase kinase-associated protein 1 isoform X1 [K03094]
109479383: casein kinase II subunit alpha isoform X1 [K03097; EC 2.7.11.1]
109467619: casein kinase II subunit beta [K03115]
109465431: wingless-type MMTV integration site family, member 1 [K03209]
109473733: naked cuticle [K03213]
109464828: cullin-1 isoform X1 [K03347]
109485276: F-box/WD repeat-containing protein 11-like [K03362]
109487751: RING-box protein 1 [K03868; EC 2.3.2.32]
109471377: leucine-rich repeat-containing G protein-coupled receptor 4 [K04309]
109483558: cAMP-dependent protein kinase catalytic subunit alpha isoform X1 [K04345; EC 2.7.11.11]
109466772: serine/threonine-protein phosphatase 2B catalytic subunit [K04348; EC 3.1.3.16]
109463062: transcriptional regulator Myc-like [K04377]
109462349: rho-related protein rac1A-like isoform X1 [K04392]
109481565: ras-related C3 botulinum toxin substrate 1 isoform X1 [K04392]
109488053: mitogen-activated protein kinase kinase kinase 7-like [K04427; EC 2.7.11.25]
109481359: LOW QUALITY PROTEIN: stress-activated protein kinase JNK-like [K04440; EC 2.7.11.24]
109475262: transcription factor AP-1-like [K04448]
109464569: serine\/threonine-protein kinase NLK-like isoform X1 [K04468; EC 2.7.11.24]
109485396: transcription factor 7-like 2 isoform X1 [K04491]
109470908: C-terminal-binding protein 1-like [K04496; EC 1.1.1.428]
109463138: groucho [K04497]
109470755: LOW QUALITY PROTEIN: CREB-binding protein-like [K04498; EC 2.3.1.48]
109477248: uncharacterized protein LOC109477248 [K04498; EC 2.3.1.48]
109469567: ruvB-like 1 [K04499; EC 5.6.2.4]
109468770: mothers against decapentaplegic homolog 4 [K04501]
109474838: LOW QUALITY PROTEIN: presenilin-2-like [K04505; EC 3.4.23.-]
109474280: E3 ubiquitin-protein ligase Siah1-like [K04506; EC 2.3.2.27]
109485014: F-box-like/WD repeat-containing protein TBL1XR1 isoform X1 [K04508]
109469946: vang-like [K04510]
109477368: prickle [K04511]
109471018: dishevelled associated activator of morphogenesis [K04512]
109466815: ras-like GTP-binding protein Rho1 [K04513]
109473567: ras-like GTP-binding protein RHO [K04513]
109478272: rho-related GTP-binding protein RhoA-C [K04513]
109466742: calcium\/calmodulin-dependent protein kinase type II subunit delta-like isoform X1 [K04515; EC 2.7.11.17]
109471571: LOW QUALITY PROTEIN: cadherin EGF LAG seven-pass G-type receptor 2-like [K04600]
109477651: inactive tyrosine-protein kinase transmembrane receptor ROR1-like [K05122; EC 2.7.10.1]
109482173: LOW QUALITY PROTEIN: inactive tyrosine-protein kinase transmembrane receptor ROR1-like [K05122; EC 2.7.10.1]
109463885: tyrosine-protein kinase RYK-like isoform X1 [K05128; EC 2.7.10.1]
109487913: 1-phosphatidylinositol 4,5-bisphosphate phosphodiesterase beta-1-like [K05858; EC 3.1.4.11]
109487915: 1-phosphatidylinositol 4,5-bisphosphate phosphodiesterase beta-4-like [K05858; EC 3.1.4.11]
109470267: calcineurin subunit B type 1 isoform X1 [K06268]
109481253: leucine-rich repeat-containing G protein-coupled receptor 6 [K08399]
109485296: casein kinase I isoform X1 [K08957; EC 2.7.11.1]
109473542: G1/S-specific cyclin-D2-like [K10151]
109470841: BMP and activin membrane-bound inhibitor [K10162]
109485494: NAD-dependent protein deacetylase sirtuin-1-like [K11411; EC 2.3.1.286]
109474745: E3 ubiquitin-protein ligase ZNRF3-like [K16273; EC 2.3.2.27]
109480927: rho-associated protein kinase 1-like isoform X1 [K17388; EC 2.7.11.39]
109480152: LOW QUALITY PROTEIN: inversin-like [K19626]
109473247: ankyrin repeat domain-containing protein 6-like [K21435]
109484749: ankyrin repeat domain-containing protein 1-like [K21435]
109469779: R-spondin 2 [K23097]
109483907: protein chibby homolog 1-like [K23402]
109482753: catenin delta-2 [K23491]
109468845: mothers against decapentaplegic homolog 3-like isoform X1 [K23605]
109475817: secreted frizzled-related protein 3 [K25481]
109461618: protein APCDD1 [K25812]
109471611: leucine zipper putative tumor suppressor 2 [K26471]
109468803: colorectal mutant cancer protein [K26734]
